Phenylalanine metabolism - Rugamonas sp. DEMB1
KEGG pathway rug00360
Organism: Rugamonas sp. DEMB1 (Prokaryotes > Bacteria > Betaproteobacteria > Rugamonas)
Derived from the reference map by orthology, which does not show that the pathway is active here.
Class: Metabolism > Amino acid metabolism

Phenylacetate degradation, phenylaxetate => acetyl-CoA/succinyl-CoA (module M00878, partly present):
1) Phenylacetic acid => Phenylacetyl-CoA. ATP + Phenylacetic acid + CoA <=> AMP + Diphosphate + Phenylacetyl-CoA (R02539, EC 6.2.1.30). Catalysed by phenylacetate-CoA ligase: paaF (QC826_02230).
2) Phenylacetyl-CoA => 2-(1,2-Epoxy-1,2-dihydrophenyl)acetyl-CoA. Phenylacetyl-CoA + Oxygen + NADPH + H+ <=> 2-(1,2-Epoxy-1,2-dihydrophenyl)acetyl-CoA + H2O + NADP+ (R09838, EC 1.14.13.149). Catalysed by ring-1,2-phenylacetyl-CoA epoxidase subunit PaaA: paaA (QC826_02190); ring-1,2-phenylacetyl-CoA epoxidase subunit PaaB: paaB (QC826_02195); ring-1,2-phenylacetyl-CoA epoxidase subunit PaaC: paaC (QC826_02200); ring-1,2-phenylacetyl-CoA epoxidase subunit PaaD: paaJ (QC826_02205); ring-1,2-phenylacetyl-CoA epoxidase subunit PaaE: paaK (QC826_02210).
3) 2-(1,2-Epoxy-1,2-dihydrophenyl)acetyl-CoA <=> 2-Oxepin-2(3H)-ylideneacetyl-CoA (R09837, EC 5.3.3.18). Catalysed by 2-(1,2-epoxy-1,2-dihydrophenyl)acetyl-CoA isomerase: paaG (QC826_02215).
4) 2-Oxepin-2(3H)-ylideneacetyl-CoA => 3-Oxo-5,6-dehydrosuberyl-CoA semialdehyde. 2-Oxepin-2(3H)-ylideneacetyl-CoA + H2O <=> 3-Oxo-5,6-dehydrosuberyl-CoA semialdehyde (R09836, EC 3.3.2.12). Catalysed by oxepin-CoA hydrolase / 3-oxo-5,6-dehydrosuberyl-CoA semialdehyde dehydrogenase: paaZ (QC826_02270).
5) 3-Oxo-5,6-dehydrosuberyl-CoA semialdehyde => 3-Oxo-5,6-dehydrosuberyl-CoA. 3-Oxo-5,6-dehydrosuberyl-CoA semialdehyde + NADP+ + H2O <=> 3-Oxo-5,6-dehydrosuberyl-CoA + NADPH + H+ (R09820, EC 1.2.1.91). Catalysed by oxepin-CoA hydrolase / 3-oxo-5,6-dehydrosuberyl-CoA semialdehyde dehydrogenase: paaZ.
6) 3-Oxo-5,6-dehydrosuberyl-CoA => 5-Carboxy-2-pentenoyl-CoA. 3-Oxo-5,6-dehydrosuberyl-CoA + CoA <=> 5-Carboxy-2-pentenoyl-CoA + Acetyl-CoA (R09839, EC 2.3.1.223). Catalysed by 2-(1,2-epoxy-1,2-dihydrophenyl)acetyl-CoA isomerase: paaG.
7) 5-Carboxy-2-pentenoyl-CoA => (3S)-3-Hydroxyadipyl-CoA. Reaction R06942. No gene is listed for this step.
8) (3S)-3-Hydroxyadipyl-CoA => 3-Oxoadipyl-CoA. (3S)-3-Hydroxyadipyl-CoA + NAD+ <=> 3-Oxoadipyl-CoA + NADH + H+ (R06941, EC 1.1.1.157). Catalysed by 3-hydroxybutyryl-CoA dehydrogenase: paaC (QC826_02220).
9) 3-Oxoadipyl-CoA => Succinyl-CoA. Reaction R00829. No gene is listed for this step.

Further reactions:
Phenylacetyl-CoA => Phenylacetic acid. Phenylacetyl-CoA + H2O <=> Phenylacetic acid + CoA (R09840, EC 3.1.2.-). Catalysed by acyl-CoA thioesterase: paaI (QC826_02225).
Phenylpyruvate <=> L-Phenylalanine. L-Phenylalanine + 2-Oxoglutarate <=> Phenylpyruvate + L-Glutamate (R00694, EC 2.6.1.57, 2.6.1.9). Catalysed by histidinol-phosphate aminotransferase: hisC (QC826_26475), hisC (QC826_30180); aromatic-amino-acid transaminase: QC826_07485, QC826_17595.
D-Phenylalanine => Phenylpyruvate. D-Phenylalanine + H2O + Quinone <=> Phenylpyruvate + Ammonia + Hydroquinone (R01374, EC 1.4.5.1). Catalysed by D-amino-acid dehydrogenase: QC826_09670, QC826_09945, QC826_29895.
Phenylpyruvate => 2-Hydroxyphenylacetate. Phenylpyruvate + Oxygen <=> 2-Hydroxyphenylacetate + CO2 (R01372, EC 1.13.11.27). Catalysed by 4-hydroxyphenylpyruvate dioxygenase: hppD (QC826_17600).
2-Phenylacetamide => Phenylacetic acid. 2-Phenylacetamide + H2O <=> Phenylacetic acid + Ammonia (R02540, EC 3.5.1.4). Catalysed by amidase: QC826_08960.
